GMP biosynthesis in Limimonas halophila

Class: Purine metabolism. Proteins placed by automatic annotation (unreviewed entries).

Sub-pathway: GMP from XMP (L-Gln route)
Step 1 of 1: GMP synthase (glutamine-hydrolyzing) (EC 6.3.5.2). Genes: guaA (SAMN05216241_101563, A0A1G7MCP7)
  XMP + L-glutamine + ATP + H2O = GMP + L-glutamate + AMP + diphosphate + 2 H(+) [RHEA:11680]
